Organism: Magnolia biondii
Source: MapMan bin assignment (PLAZA 5.0)

Genes assigned to this bin (2):
- MBI15_g27849_MAGBIO
- MBI16_g18211_MAGBIO

MapMan bin: RNA biosynthesis > RNA polymerase II-dependent transcription > transcription elongation > PAF1C transcription initiation and elongation complex > component VIP3/SKI8
Identifier: 15.3.5.1.6
Parent bin: RNA biosynthesis > RNA polymerase II-dependent transcription > transcription elongation > PAF1C transcription initiation and elongation complex
